L-histidine biosynthesis in Thermocrinis albus DSM 14484

Class: Amino-acid biosynthesis. Proteins placed by automatic annotation (unreviewed entries).

Sub-pathway: L-histidine from 5-phospho-alpha-D-ribose 1-diphosphate
Step 1 of 9: ATP phosphoribosyltransferase (EC 2.4.2.17). Genes: hisG (Thal_0449, D3SPJ6)
  1-(5-phospho-beta-D-ribosyl)-ATP + diphosphate = 5-phospho-alpha-D-ribose 1-diphosphate + ATP [RHEA:18473]
Step 3 of 9: phosphoribosyl-AMP cyclohydrolase (EC 3.5.4.19); phosphoribosyl-ATP diphosphatase (EC 3.6.1.31). Genes: hisI (Thal_1514, D3SN13)
  1-(5-phospho-beta-D-ribosyl)-5'-AMP + H2O = 1-(5-phospho-beta-D-ribosyl)-5-[(5-phospho-beta-D-ribosylamino)methylideneamino]imidazole-4-carboxamide [RHEA:20049]
  1-(5-phospho-beta-D-ribosyl)-ATP + H2O = 1-(5-phospho-beta-D-ribosyl)-5'-AMP + diphosphate + H(+) [RHEA:22828]
Step 4 of 9: 1-(5-phosphoribosyl)-5-[(5-phosphoribosylamino)methylideneamino]imidazole-4-carboxamide isomerase (EC 5.3.1.16). Genes: hisA (Thal_0973, D3SLH5)
  1-(5-phospho-beta-D-ribosyl)-5-[(5-phospho-beta-D-ribosylamino)methylideneamino]imidazole-4-carboxamide = 5-[(5-phospho-1-deoxy-D-ribulos-1-ylimino)methylamino]-1-(5-phospho-beta-D-ribosyl)imidazole-4-carboxamide [RHEA:15469]
Step 5 of 9: imidazole glycerol-phosphate synthase (EC 4.3.2.10). Genes: hisF (Thal_0810, D3SL13)
  5-[(5-phospho-1-deoxy-D-ribulos-1-ylimino)methylamino]-1-(5-phospho-beta-D-ribosyl)imidazole-4-carboxamide + L-glutamine = D-erythro-1-(imidazol-4-yl)glycerol 3-phosphate + 5-amino-1-(5-phospho-beta-D-ribosyl)imidazole-4-carboxamide + L-glutamate + H(+) [RHEA:24793]
Step 5 of 9: imidazole glycerol-phosphate synthase (EC 4.3.2.10); glutaminase (EC 3.5.1.2). Genes: hisH (Thal_1023, D3SLM5)
  5-[(5-phospho-1-deoxy-D-ribulos-1-ylimino)methylamino]-1-(5-phospho-beta-D-ribosyl)imidazole-4-carboxamide + L-glutamine = D-erythro-1-(imidazol-4-yl)glycerol 3-phosphate + 5-amino-1-(5-phospho-beta-D-ribosyl)imidazole-4-carboxamide + L-glutamate + H(+) [RHEA:24793]
  L-glutamine + H2O = L-glutamate + NH4(+) [RHEA:15889]
Step 6 of 9: imidazoleglycerol-phosphate dehydratase (EC 4.2.1.19). Genes: hisB (Thal_0303, D3SP51)
  D-erythro-1-(imidazol-4-yl)glycerol 3-phosphate = 3-(imidazol-4-yl)-2-oxopropyl phosphate + H2O [RHEA:11040]
Step 7 of 9: histidinol-phosphate transaminase (EC 2.6.1.9). Genes: hisC (Thal_0328, D3SP76)
  L-histidinol phosphate + 2-oxoglutarate = 3-(imidazol-4-yl)-2-oxopropyl phosphate + L-glutamate [RHEA:23744]
Step 9 of 9: histidinol dehydrogenase (EC 1.1.1.23). Genes: hisD (Thal_1450, D3SMU9)
  L-histidinol + 2 NAD(+) + H2O = L-histidine + 2 NADH + 3 H(+) [RHEA:20641]
